Fatty acid biosynthesis - Seriola lalandi dorsalis (Yellowtail amberjack)
KEGG pathway slal00061
Organism: Seriola lalandi dorsalis (Yellowtail amberjack) (Eukaryotes > Animals > Fishes > other Teleostei)
Derived from the reference map by orthology, which does not show that the pathway is active here.
Class: Metabolism > Lipid metabolism

[Fatty acid biosynthesis, elongation (module M00083, complete in this genome)]
1. Acetyl-[acyl-carrier protein] + Malonyl-[acyl-carrier protein] => Acetoacetyl-[acp]. Acetyl-[acyl-carrier protein] + Malonyl-[acyl-carrier protein] <=> Acetoacetyl-[acp] + CO2 + Acyl-carrier protein (R04355, EC 2.3.1.179, 2.3.1.85). Catalysed by fatty acid synthase, animal type: fasn (111664335); 3-oxoacyl-[acyl-carrier-protein] synthase II: oxsm (111669196).
2. Acetoacetyl-[acp] <=> (3R)-3-Hydroxybutanoyl-[acyl-carrier protein]. (3R)-3-Hydroxybutanoyl-[acyl-carrier protein] + NADP+ <=> Acetoacetyl-[acp] + NADPH + H+ (R04533, EC 2.3.1.85, 1.1.1.-). Catalysed by fatty acid synthase, animal type: fasn; carbonyl reductase 4 / 3-oxoacyl-[acyl-carrier protein] reductase beta subunit: cbr4 (111660160).
3. (3R)-3-Hydroxybutanoyl-[acyl-carrier protein] <=> But-2-enoyl-[acyl-carrier protein]. (3R)-3-Hydroxybutanoyl-[acyl-carrier protein] <=> But-2-enoyl-[acyl-carrier protein] + H2O (R04428, EC 2.3.1.85, 4.2.1.-). Catalysed by fatty acid synthase, animal type: fasn; 3-hydroxyacyl-thioester dehydratase, animal type: 111668194.
4. But-2-enoyl-[acyl-carrier protein] <=> Butyryl-[acp]. Butyryl-[acp] + NADP+ <=> But-2-enoyl-[acyl-carrier protein] + NADPH + H+ (R04430, EC 2.3.1.85, 1.3.1.-). Catalysed by fatty acid synthase, animal type: fasn; mitochondrial enoyl-[acyl-carrier protein] reductase / trans-2-enoyl-CoA reductase: mecr (111651139).
5. Butyryl-[acp] + Malonyl-[acyl-carrier protein] => 3-Oxohexanoyl-[acp]. Butyryl-[acp] + Malonyl-[acyl-carrier protein] <=> 3-Oxohexanoyl-[acp] + CO2 + Acyl-carrier protein (R04952, EC 2.3.1.179, 2.3.1.85). Catalysed by fatty acid synthase, animal type: fasn; 3-oxoacyl-[acyl-carrier-protein] synthase II: oxsm.
6. 3-Oxohexanoyl-[acp] <=> (3R)-3-Hydroxyhexanoyl-[acyl-carrier protein]. (3R)-3-Hydroxyhexanoyl-[acyl-carrier protein] + NADP+ <=> 3-Oxohexanoyl-[acp] + NADPH + H+ (R04953, EC 2.3.1.85, 1.1.1.-). Catalysed by fatty acid synthase, animal type: fasn; carbonyl reductase 4 / 3-oxoacyl-[acyl-carrier protein] reductase beta subunit: cbr4.
7. (3R)-3-Hydroxyhexanoyl-[acyl-carrier protein] <=> trans-Hex-2-enoyl-[acp]. (3R)-3-Hydroxyhexanoyl-[acyl-carrier protein] <=> trans-Hex-2-enoyl-[acp] + H2O (R04954, EC 2.3.1.85, 4.2.1.-). Catalysed by fatty acid synthase, animal type: fasn; 3-hydroxyacyl-thioester dehydratase, animal type: 111668194.
8. trans-Hex-2-enoyl-[acp] <=> Hexanoyl-[acp]. Hexanoyl-[acp] + NADP+ <=> trans-Hex-2-enoyl-[acp] + NADPH + H+ (R04956, EC 2.3.1.85, 1.3.1.-). Catalysed by fatty acid synthase, animal type: fasn; mitochondrial enoyl-[acyl-carrier protein] reductase / trans-2-enoyl-CoA reductase: mecr.
9. Hexanoyl-[acp] + Malonyl-[acyl-carrier protein] => 3-Oxooctanoyl-[acp]. Hexanoyl-[acp] + Malonyl-[acyl-carrier protein] <=> 3-Oxooctanoyl-[acp] + CO2 + Acyl-carrier protein (R04957, EC 2.3.1.179, 2.3.1.85). Catalysed by fatty acid synthase, animal type: fasn; 3-oxoacyl-[acyl-carrier-protein] synthase II: oxsm.
10. 3-Oxooctanoyl-[acp] <=> (3R)-3-Hydroxyoctanoyl-[acyl-carrier protein]. (3R)-3-Hydroxyoctanoyl-[acyl-carrier protein] + NADP+ <=> 3-Oxooctanoyl-[acp] + NADPH + H+ (R04536, EC 2.3.1.85, 1.1.1.-). Catalysed by fatty acid synthase, animal type: fasn; carbonyl reductase 4 / 3-oxoacyl-[acyl-carrier protein] reductase beta subunit: cbr4.
11. (3R)-3-Hydroxyoctanoyl-[acyl-carrier protein] <=> trans-Oct-2-enoyl-[acp]. (3R)-3-Hydroxyoctanoyl-[acyl-carrier protein] <=> trans-Oct-2-enoyl-[acp] + H2O (R04537, EC 2.3.1.85, 4.2.1.-). Catalysed by fatty acid synthase, animal type: fasn; 3-hydroxyacyl-thioester dehydratase, animal type: 111668194.
12. trans-Oct-2-enoyl-[acp] <=> Octanoyl-[acp]. Octanoyl-[acp] + NADP+ <=> trans-Oct-2-enoyl-[acp] + NADPH + H+ (R04959, EC 2.3.1.85, 1.3.1.-). Catalysed by fatty acid synthase, animal type: fasn; mitochondrial enoyl-[acyl-carrier protein] reductase / trans-2-enoyl-CoA reductase: mecr.
13. Octanoyl-[acp] + Malonyl-[acyl-carrier protein] => 3-Oxodecanoyl-[acp]. Octanoyl-[acp] + Malonyl-[acyl-carrier protein] <=> 3-Oxodecanoyl-[acp] + CO2 + Acyl-carrier protein (R04960, EC 2.3.1.179, 2.3.1.85). Catalysed by fatty acid synthase, animal type: fasn; 3-oxoacyl-[acyl-carrier-protein] synthase II: oxsm.
14. 3-Oxodecanoyl-[acp] <=> (3R)-3-Hydroxydecanoyl-[acyl-carrier protein]. (3R)-3-Hydroxydecanoyl-[acyl-carrier protein] + NADP+ <=> 3-Oxodecanoyl-[acp] + NADPH (R04534, EC 2.3.1.85, 1.1.1.-). Catalysed by fatty acid synthase, animal type: fasn; carbonyl reductase 4 / 3-oxoacyl-[acyl-carrier protein] reductase beta subunit: cbr4.
15. (3R)-3-Hydroxydecanoyl-[acyl-carrier protein] <=> trans-Dec-2-enoyl-[acp]. (3R)-3-Hydroxydecanoyl-[acyl-carrier protein] <=> trans-Dec-2-enoyl-[acp] + H2O (R04535, EC 2.3.1.85, 4.2.1.-). Catalysed by fatty acid synthase, animal type: fasn; 3-hydroxyacyl-thioester dehydratase, animal type: 111668194.
16. trans-Dec-2-enoyl-[acp] <=> Decanoyl-[acp]. Decanoyl-[acp] + NADP+ <=> trans-Dec-2-enoyl-[acp] + NADPH + H+ (R04962, EC 2.3.1.85, 1.3.1.-). Catalysed by fatty acid synthase, animal type: fasn; mitochondrial enoyl-[acyl-carrier protein] reductase / trans-2-enoyl-CoA reductase: mecr.
17. Decanoyl-[acp] + Malonyl-[acyl-carrier protein] => 3-Oxododecanoyl-[acp]. Decanoyl-[acp] + Malonyl-[acyl-carrier protein] <=> 3-Oxododecanoyl-[acp] + CO2 + Acyl-carrier protein (R04963, EC 2.3.1.179, 2.3.1.85). Catalysed by fatty acid synthase, animal type: fasn; 3-oxoacyl-[acyl-carrier-protein] synthase II: oxsm.
18. 3-Oxododecanoyl-[acp] <=> (3R)-3-Hydroxydodecanoyl-[acyl-carrier protein]. (3R)-3-Hydroxydodecanoyl-[acyl-carrier protein] + NADP+ <=> 3-Oxododecanoyl-[acp] + NADPH + H+ (R04964, EC 2.3.1.85, 1.1.1.-). Catalysed by fatty acid synthase, animal type: fasn; carbonyl reductase 4 / 3-oxoacyl-[acyl-carrier protein] reductase beta subunit: cbr4.
19. (3R)-3-Hydroxydodecanoyl-[acyl-carrier protein] <=> trans-Dodec-2-enoyl-[acp]. (3R)-3-Hydroxydodecanoyl-[acyl-carrier protein] <=> trans-Dodec-2-enoyl-[acp] + H2O (R04965, EC 2.3.1.85, 4.2.1.-). Catalysed by fatty acid synthase, animal type: fasn; 3-hydroxyacyl-thioester dehydratase, animal type: 111668194.
20. trans-Dodec-2-enoyl-[acp] <=> Dodecanoyl-[acyl-carrier protein]. Dodecanoyl-[acyl-carrier protein] + NADP+ <=> trans-Dodec-2-enoyl-[acp] + NADPH + H+ (R04725, EC 2.3.1.85, 1.3.1.-). Catalysed by fatty acid synthase, animal type: fasn; mitochondrial enoyl-[acyl-carrier protein] reductase / trans-2-enoyl-CoA reductase: mecr.
21. Dodecanoyl-[acyl-carrier protein] + Malonyl-[acyl-carrier protein] => 3-Oxotetradecanoyl-[acp]. Dodecanoyl-[acyl-carrier protein] + Malonyl-[acyl-carrier protein] <=> 3-Oxotetradecanoyl-[acp] + CO2 + Acyl-carrier protein (R04726, EC 2.3.1.179, 2.3.1.85). Catalysed by fatty acid synthase, animal type: fasn; 3-oxoacyl-[acyl-carrier-protein] synthase II: oxsm.
22. 3-Oxotetradecanoyl-[acp] <=> (3R)-3-Hydroxytetradecanoyl-[acyl-carrier protein]. (3R)-3-Hydroxytetradecanoyl-[acyl-carrier protein] + NADP+ <=> 3-Oxotetradecanoyl-[acp] + NADPH + H+ (R04566, EC 2.3.1.85, 1.1.1.-). Catalysed by fatty acid synthase, animal type: fasn; carbonyl reductase 4 / 3-oxoacyl-[acyl-carrier protein] reductase beta subunit: cbr4.
23. (3R)-3-Hydroxytetradecanoyl-[acyl-carrier protein] <=> trans-Tetradec-2-enoyl-[acp]. (3R)-3-Hydroxytetradecanoyl-[acyl-carrier protein] <=> trans-Tetradec-2-enoyl-[acp] + H2O (R04568, EC 2.3.1.85, 4.2.1.-). Catalysed by fatty acid synthase, animal type: fasn; 3-hydroxyacyl-thioester dehydratase, animal type: 111668194.
24. trans-Tetradec-2-enoyl-[acp] <=> Tetradecanoyl-[acp]. Tetradecanoyl-[acp] + NADP+ <=> trans-Tetradec-2-enoyl-[acp] + NADPH + H+ (R04967, EC 2.3.1.85, 1.3.1.-). Catalysed by fatty acid synthase, animal type: fasn; mitochondrial enoyl-[acyl-carrier protein] reductase / trans-2-enoyl-CoA reductase: mecr.
25. Tetradecanoyl-[acp] + Malonyl-[acyl-carrier protein] => 3-Oxohexadecanoyl-[acp]. Tetradecanoyl-[acp] + Malonyl-[acyl-carrier protein] <=> 3-Oxohexadecanoyl-[acp] + CO2 + Acyl-carrier protein (R04968, EC 2.3.1.179, 2.3.1.85). Catalysed by fatty acid synthase, animal type: fasn; 3-oxoacyl-[acyl-carrier-protein] synthase II: oxsm.
26. 3-Oxohexadecanoyl-[acp] <=> (3R)-3-Hydroxypalmitoyl-[acyl-carrier protein]. (3R)-3-Hydroxypalmitoyl-[acyl-carrier protein] + NADP+ <=> 3-Oxohexadecanoyl-[acp] + NADPH + H+ (R04543, EC 2.3.1.85, 1.1.1.-). Catalysed by fatty acid synthase, animal type: fasn; carbonyl reductase 4 / 3-oxoacyl-[acyl-carrier protein] reductase beta subunit: cbr4.
27. (3R)-3-Hydroxypalmitoyl-[acyl-carrier protein] <=> trans-Hexadec-2-enoyl-[acp]. (3R)-3-Hydroxypalmitoyl-[acyl-carrier protein] <=> trans-Hexadec-2-enoyl-[acp] + H2O (R04544, EC 2.3.1.85, 4.2.1.-). Catalysed by fatty acid synthase, animal type: fasn; 3-hydroxyacyl-thioester dehydratase, animal type: 111668194.
28. trans-Hexadec-2-enoyl-[acp] <=> Hexadecanoyl-[acp]. Hexadecanoyl-[acp] + NADP+ <=> trans-Hexadec-2-enoyl-[acp] + NADPH + H+ (R04970, EC 2.3.1.85, 1.3.1.-). Catalysed by fatty acid synthase, animal type: fasn; mitochondrial enoyl-[acyl-carrier protein] reductase / trans-2-enoyl-CoA reductase: mecr.

[Fatty acid biosynthesis, initiation (module M00082, complete in this genome)]
1. Acetyl-CoA <=> Malonyl-CoA. ATP + Acetyl-CoA + HCO3- <=> ADP + Orthophosphate + Malonyl-CoA (R00742, EC 6.4.1.2). Catalysed by acetyl-CoA carboxylase / biotin carboxylase 2: acacb (111660366); acetyl-CoA carboxylase / biotin carboxylase 1: acaca (111663862).
2. Malonyl-CoA => Malonyl-[acyl-carrier protein]. Malonyl-CoA + Acyl-carrier protein <=> CoA + Malonyl-[acyl-carrier protein] (R01626, EC 2.3.1.39, 2.3.1.85). Catalysed by [acyl-carrier-protein] S-malonyltransferase: mcat (111656456); fatty acid synthase, animal type: fasn.
3. From the substrate of step 1: Acetyl-CoA => Acetyl-[acyl-carrier protein]. Acetyl-CoA + Acyl-carrier protein <=> CoA + Acetyl-[acyl-carrier protein] (R01624, EC 2.3.1.85). Catalysed by fatty acid synthase, animal type: fasn.
4. Acetyl-[acyl-carrier protein] + Malonyl-[acyl-carrier protein] => Acetoacetyl-[acp]. Reaction R04355 (fasn, oxsm), as in step 1 of module M00083.

[Further reactions]
* Hexadecanoic acid => Palmitoyl-CoA. ATP + Hexadecanoic acid + CoA <=> AMP + Palmitoyl-CoA + Diphosphate (R01280, EC 6.2.1.3). Catalysed by long-chain-fatty-acid---CoA ligase: acsl4a (111646477), 111651836, 111653979, acsl3b (111654481), acsl5 (111656174), acsl6 (111657379), acsl2 (111663892), acsl1a (111664013), 111667608, acsl3a (111671267); long-chain-fatty-acid---CoA ligase: acsbg2 (111645377), 111654910, 111664226, acsbg1 (111666975).
* Acyl-[acyl-carrier protein] + Malonyl-[acyl-carrier protein] => 3-Oxoacyl-[acyl-carrier protein]. Acyl-[acyl-carrier protein] + Malonyl-[acyl-carrier protein] <=> 3-Oxoacyl-[acyl-carrier protein] + CO2 + Acyl-carrier protein (R02768, EC 2.3.1.179). Catalysed by 3-oxoacyl-[acyl-carrier-protein] synthase II: oxsm.
* 3-Oxoacyl-[acyl-carrier protein] <=> (3R)-3-Hydroxyacyl-[acyl-carrier protein]. (3R)-3-Hydroxyacyl-[acyl-carrier protein] + NADP+ <=> 3-Oxoacyl-[acyl-carrier protein] + NADPH + H+ (R02767, EC 1.1.1.-). Catalysed by carbonyl reductase 4 / 3-oxoacyl-[acyl-carrier protein] reductase beta subunit: cbr4.
* (3R)-3-Hydroxyacyl-[acyl-carrier protein] <=> trans-2,3-Dehydroacyl-[acyl-carrier protein]. (3R)-3-Hydroxyacyl-[acyl-carrier protein] <=> trans-2,3-Dehydroacyl-[acyl-carrier protein] + H2O (R10208, EC 4.2.1.-). Catalysed by 3-hydroxyacyl-thioester dehydratase, animal type: 111668194.
* trans-2,3-Dehydroacyl-[acyl-carrier protein] <=> Acyl-[acyl-carrier protein]. Acyl-[acyl-carrier protein] + NADP+ <=> trans-2,3-Dehydroacyl-[acyl-carrier protein] + NADPH + H+ (R01404, EC 1.3.1.-). Catalysed by fatty acid synthase, animal type: fasn; mitochondrial enoyl-[acyl-carrier protein] reductase / trans-2-enoyl-CoA reductase: mecr.
* Hexadecanoyl-[acp] + Malonyl-[acyl-carrier protein] => 3-Oxostearoyl-[acp]. Hexadecanoyl-[acp] + Malonyl-[acyl-carrier protein] <=> 3-Oxostearoyl-[acp] + Acyl-carrier protein + CO2 (R07762, EC 2.3.1.179). Catalysed by 3-oxoacyl-[acyl-carrier-protein] synthase II: oxsm.
* Octanoyl-[acp] => Octanoic acid. Octanoyl-[acp] + H2O <=> Acyl-carrier protein + Octanoic acid (R08157, EC 3.1.2.21). Catalysed by medium-chain acyl-[acyl-carrier-protein] hydrolase: olah (111661082).
* Decanoyl-[acp] => Decanoic acid. Decanoyl-[acp] + H2O <=> Acyl-carrier protein + Decanoic acid (R08158, EC 3.1.2.21). Catalysed by medium-chain acyl-[acyl-carrier-protein] hydrolase: olah.
* Dodecanoyl-[acyl-carrier protein] => Dodecanoic acid. Dodecanoyl-[acyl-carrier protein] + H2O <=> Acyl-carrier protein + Dodecanoic acid (R04014, EC 3.1.2.21). Catalysed by medium-chain acyl-[acyl-carrier-protein] hydrolase: olah.
* Tetradecanoyl-[acp] => Tetradecanoic acid. Tetradecanoyl-[acp] + H2O <=> Acyl-carrier protein + Tetradecanoic acid (R08159, EC 3.1.2.14). Catalysed by fatty acid synthase, animal type: fasn.
* Hexadecanoyl-[acp] => Hexadecanoic acid. Hexadecanoyl-[acp] + H2O <=> Acyl-carrier protein + Hexadecanoic acid (R01706, EC 2.3.1.85). Catalysed by fatty acid synthase, animal type: fasn.
* Malonyl-CoA + Acetyl-CoA => Long-chain fatty acid. Acetyl-CoA + n Malonyl-CoA + 2n NADPH + 2n H+ <=> Long-chain fatty acid + n CO2 + 2n NADP+ + (n+1) CoA + n H2O (R05188, EC 2.3.1.85). Catalysed by fatty acid synthase, animal type: fasn.
* Long-chain fatty acid => Long-chain acyl-CoA. ATP + Long-chain fatty acid + CoA <=> AMP + Diphosphate + Long-chain acyl-CoA (R00390, EC 6.2.1.3). Catalysed by long-chain-fatty-acid---CoA ligase: acsl4a, 111651836, 111653979, acsl3b, acsl5, acsl6, acsl2, acsl1a, 111667608, acsl3a; long-chain-fatty-acid---CoA ligase: acsbg2, 111654910, 111664226, acsbg1.
* Malonate => Malonyl-CoA. ATP + Malonate + CoA <=> AMP + Diphosphate + Malonyl-CoA (R12300, EC 6.2.1.76, 6.2.1.-). Catalysed by malonyl-CoA/methylmalonyl-CoA synthetase: acsf3 (111668336).
* Long-chain acyl-[acyl-carrier protein] => Long-chain fatty acid. Long-chain acyl-[acyl-carrier protein] + H2O <=> Acyl-carrier protein + Long-chain fatty acid (R12329, EC 3.1.2.21). Catalysed by medium-chain acyl-[acyl-carrier-protein] hydrolase: olah.

[Other genes on the map]
* hsd17b8 (111661174): estradiol 17-beta-dehydrogenase 8 isoform X1 [K13370; EC 1.1.1.62, 1.1.1.239]

[Compounds on the reference map, across all species]
Acetyl-CoA; Malonyl-CoA; Palmitoyl-CoA; Acyl-[acyl-carrier protein]; Acyl-carrier protein; Hexadecanoic acid; Malonate; Long-chain fatty acid; 3-Oxoacyl-[acyl-carrier protein]; trans-2,3-Dehydroacyl-[acyl-carrier protein]; (9Z)-Octadecenoic acid; Oleoyl-[acyl-carrier protein]; Malonyl-[acyl-carrier protein]; (3R)-3-Hydroxyacyl-[acyl-carrier protein]; Octadecanoic acid; Decanoic acid; Dodecanoic acid; Long-chain acyl-CoA; Acetyl-[acyl-carrier protein]; Octadecanoyl-[acyl-carrier protein]; cis-Dec-3-enoyl-[acp]; But-2-enoyl-[acyl-carrier protein]; (3R)-3-Hydroxybutanoyl-[acyl-carrier protein]; (3R)-3-Hydroxydecanoyl-[acyl-carrier protein]; (3R)-3-Hydroxyoctanoyl-[acyl-carrier protein]; (3R)-3-Hydroxypalmitoyl-[acyl-carrier protein]; (3R)-3-Hydroxytetradecanoyl-[acyl-carrier protein]; Dodecanoyl-[acyl-carrier protein]; Acetoacetyl-[acp]; Butyryl-[acp]; 3-Oxohexanoyl-[acp]; (3R)-3-Hydroxyhexanoyl-[acyl-carrier protein]; trans-Hex-2-enoyl-[acp]; Hexanoyl-[acp]; 3-Oxooctanoyl-[acp]; trans-Oct-2-enoyl-[acp]; Octanoyl-[acp]; 3-Oxodecanoyl-[acp]; trans-Dec-2-enoyl-[acp]; Decanoyl-[acp]; 3-Oxododecanoyl-[acp]; (3R)-3-Hydroxydodecanoyl-[acyl-carrier protein]; trans-Dodec-2-enoyl-[acp]; 3-Oxotetradecanoyl-[acp]; trans-Tetradec-2-enoyl-[acp]; Tetradecanoyl-[acp]; 3-Oxohexadecanoyl-[acp]; trans-Hexadec-2-enoyl-[acp]; Hexadecanoyl-[acp]; Octanoic acid; Tetradecanoic acid; (9Z)-Hexadecenoic acid; 3-Oxostearoyl-[acp]; (3R)-3-Hydroxyoctadecanoyl-[acyl-carrier protein]; (2E)-Octadecenoyl-[acp]; Hexadecenoyl-[acyl-carrier protein]; Long-chain acyl-[acyl-carrier protein]; n-7 Unsaturated acyl-[acyl-carrier protein]

[Modules complete in this genome]
* beta-Oxidation, acyl-CoA synthesis (M00086)
* Fatty acid biosynthesis, initiation (M00082)
* Fatty acid biosynthesis, elongation (M00083)
* Fatty acid biosynthesis in mitochondria, animals (M00873)

[Related pathways]
* Citrate cycle (TCA cycle); Fatty acid elongation; Fatty acid degradation; beta-Alanine metabolism; Glycerolipid metabolism; Glycerophospholipid metabolism; Pyruvate metabolism; Lipoic acid metabolism
